Curtobacterium flaccumfaciens pv. flaccumfaciens GBBC 3622
==========================================================

Carbohydrate-active enzymes of this genome, by CAZy family (locus or protein name [GenBank protein]).
Taxonomy ID: 138532
Lineage: cellular organisms; Bacteria; Bacillati; Actinomycetota; Actinomycetes; Micrococcales; Microbacteriaceae; Curtobacterium; Curtobacterium flaccumfaciens
Glycoside Hydrolases (GH) in 68 proteins; GlycosylTransferases (GT) in 56 proteins; Polysaccharide Lyases (PL) in 1 proteins; Carbohydrate Esterases (CE) in 4 proteins; Carbohydrate-Binding Modules (CBM) in 12 proteins

GH1 (2): ACNUCX_02560 [XPL63505.1]; ACNUCX_18035 [XPL61613.1]
GH2 (4): ACNUCX_02690 [XPL62187.1]; ACNUCX_15735 [XPL61164.1]; ACNUCX_02480 [XPL62147.1]; ACNUCX_06705 [XPL62950.1]
GH3 (2): ACNUCX_04065 (fragment) [XPL63512.1]; ACNUCX_15515 [XPL61123.1]
GH5 (1): ACNUCX_05475 [XPL62720.1]
GH6 (2): ACNUCX_12175 [XPL60492.1]; ACNUCX_05875 [XPL62797.1]
GH8 (1): ACNUCX_05165 [XPL62663.1]
GH10 (1): ACNUCX_15340 [XPL61088.1]
GH12 (2): ACNUCX_18745 [XPL63537.1]; ACNUCX_18370 [XPL63565.1]
GH13 (6): ACNUCX_13940 [XPL60817.1]; ACNUCX_02060 [XPL62069.1]; ACNUCX_11065 [XPL60284.1]; ACNUCX_14090 [XPL60847.1]; ACNUCX_09890 (TreS) [XPL60059.1]; ACNUCX_05185 (TreY) [XPL62667.1]
GH15 (2): ACNUCX_07480 [XPL63098.1]; ACNUCX_02010 [XPL62059.1]
GH16 (2): ACNUCX_11710 [XPL60406.1]; ACNUCX_08430 [XPL63280.1]
GH18 (1): ACNUCX_05485 [XPL62722.1]
GH20 (2): ACNUCX_15385 [XPL61097.1]; ACNUCX_02780 [XPL62205.1]
GH25 (1): ACNUCX_12205 [XPL60498.1]
GH26 (2): ACNUCX_03970 (OpgC) [XPL62436.1]; ACNUCX_08615 [XPL63316.1]
GH29 (1): ACNUCX_15910 [XPL61198.1]
GH31 (1): ACNUCX_06460 [XPL62904.1]
GH35 (1): ACNUCX_14120 [XPL60853.1]
GH36 (3): ACNUCX_13670 [XPL60767.1]; ACNUCX_06735 [XPL62956.1]; ACNUCX_06700 [XPL62949.1]
GH38 (2): ACNUCX_05480 [XPL62721.1]; ACNUCX_16615 [XPL61334.1]
GH42 (3): ACNUCX_15360 [XPL61092.1]; ACNUCX_06695 [XPL62948.1]; ACNUCX_01390 [XPL61937.1]
GH43 (1): ACNUCX_06565 [XPL62925.1]
GH51 (1): ACNUCX_14145 [XPL60857.1]
GH65 (1): ACNUCX_17530 [XPL61512.1]
GH78 (1): ACNUCX_13800 [XPL60790.1]
GH92 (2): ACNUCX_17650 [XPL61536.1]; ACNUCX_16545 [XPL61320.1]
GH114 (1): ACNUCX_17375 [XPL61482.1]
GH127 (1): ACNUCX_14050 [XPL60839.1]
GH184 (2): ACNUCX_06980 [XPL63000.1]; ACNUCX_18550 [XPL63601.1]
GHnc (7): ACNUCX_18900 [XPL63560.1]; ACNUCX_12510 [XPL60558.1]; ACNUCX_12155 [XPL60488.1]; ACNUCX_13825 [XPL60794.1]; ACNUCX_14265 [XPL60881.1]; ACNUCX_04070 [XPL62454.1]; ACNUCX_13425 [XPL60720.1]
GHnc+CBM50 (1): ACNUCX_01690 [XPL61996.1]
GT1 (2): ACNUCX_08210 [XPL63236.1]; ACNUCX_08180 [XPL63230.1]
GT2 (17): ACNUCX_05150 [XPL62660.1]; ACNUCX_01855 [XPL62028.1]; ACNUCX_12780 (fragment) [XPL63515.1]; ACNUCX_08610 [XPL63315.1]; ACNUCX_11685 [XPL60401.1]; ACNUCX_12130 [XPL60483.1]; ACNUCX_03615 [XPL62369.1]; ACNUCX_11725 [XPL60409.1]; ACNUCX_12095 [XPL60476.1]; ACNUCX_11680 [XPL60400.1]; ACNUCX_03075 [XPL62263.1]; ACNUCX_05175 [XPL62665.1]; ACNUCX_11730 [XPL60410.1]; ACNUCX_04875 [XPL62608.1]; ACNUCX_14895 [XPL61001.1]; ACNUCX_03960 [XPL63511.1]; ACNUCX_12105 [XPL60478.1]
GT2+GTnc (1): ACNUCX_12065 [XPL60471.1]
GT4 (15): ACNUCX_12100 [XPL60477.1]; ACNUCX_03045 [XPL62257.1]; ACNUCX_12150 [XPL60487.1]; ACNUCX_09395 [XPL59967.1]; ACNUCX_02610 [XPL62172.1]; ACNUCX_12215 [XPL60500.1]; ACNUCX_09880 [XPL63451.1]; ACNUCX_09910 (GlgA) [XPL60063.1]; ACNUCX_07995 [XPL63197.1]; ACNUCX_07000 [XPL63004.1]; ACNUCX_12360 [XPL60529.1]; ACNUCX_11705 [XPL60405.1]; ACNUCX_02605 [XPL62171.1]; ACNUCX_08365 [XPL63267.1]; ACNUCX_02595 [XPL62169.1]
GT9 (3): ACNUCX_09415 [XPL59971.1]; ACNUCX_09375 [XPL59963.1]; ACNUCX_09405 [XPL59969.1]
GT20 (1): ACNUCX_11830 (OtsA) [XPL60426.1]
GT26 (1): ACNUCX_03040 [XPL62256.1]
GT28 (1): ACNUCX_07365 (MurG) [XPL63076.1]
GT39 (1): ACNUCX_14720 [XPL60968.1]
GT51 (2): ACNUCX_04980 [XPL62627.1]; ACNUCX_12580 [XPL60571.1]
GT81 (1): ACNUCX_06325 [XPL62881.1]
GT83 (1): ACNUCX_14655 [XPL60955.1]
GT119 (2): ACNUCX_00095 [XPL61689.1]; ACNUCX_07360 (FtsW) [XPL63075.1]
GTnc (7): ACNUCX_11720 [XPL60408.1]; ACNUCX_04885 [XPL63425.1]; ACNUCX_11695 [XPL60403.1]; ACNUCX_09400 [XPL59968.1]; ACNUCX_12025 [XPL60463.1]; ACNUCX_12170 (fragment) [XPL60491.1]; ACNUCX_09360 [XPL59960.1]
PL3 (1): ACNUCX_18780 [XPL63540.1]
CE7 (1): ACNUCX_04100 [XPL62460.1]
CE9 (2): ACNUCX_16540 (NagA) [XPL61319.1]; ACNUCX_17720 (NagA) [XPL61550.1]
CE14 (1): ACNUCX_04365 (McA) [XPL62511.1]
CBM5+GH18 (1): ACNUCX_04745 [XPL62585.1]
CBM35+CBM35+GH31 (1): ACNUCX_06245 [XPL62865.1]
CBM48+GH13 (5): ACNUCX_11060 [XPL60283.1]; ACNUCX_05190 (GlgX) [XPL62668.1]; ACNUCX_11070 (GlgB) [XPL60285.1]; ACNUCX_00395 (GlgX) [XPL61746.1]; ACNUCX_05180 (TreZ) [XPL62666.1]
CBM50 (2): ACNUCX_18480 [XPL63587.1]; ACNUCX_06055 [XPL62830.1]
CBM50+CBM50+CBM50+GH184 (1): ACNUCX_07300 [XPL63063.1]
CBM63 (1): ACNUCX_18375 [XPL63566.1]